Protein lipoylation via exogenous pathway in Tepidimicrobium xylanilyticum

Class: Protein modification. Proteins placed by automatic annotation (unreviewed entries).

Sub-pathway: protein N(6)-(lipoyl)lysine from lipoate
Step 1 of 2: lipoate--protein ligase (EC 6.3.1.20). Genes: SAMN05660923_02612 (A0A1H3D7S8), SAMN05660923_02665 (A0A1H3DH57)
  L-lysyl-[lipoyl-carrier protein] + (R)-lipoate + ATP = N(6)-[(R)-lipoyl]-L-lysyl-[lipoyl-carrier protein] + AMP + diphosphate + H(+) [RHEA:49288]
